MapMan bin: Lipid metabolism > lipid degradation > fatty acid degradation > auxiliary degradation activities > dienoyl-CoA isomerase
Species: Setaria viridis
Database: MapMan bin assignment (PLAZA 5.0)
Identifier: 5.7.3.5.2
Parent bin: Lipid metabolism > lipid degradation > fatty acid degradation > auxiliary degradation activities

Genes assigned to this bin (1):
- LOC117857699 (delta(3,5)-Delta(2,4)-dienoyl-CoA isomerase, peroxisomal)
